FMN biosynthesis in Parasphingopyxis marina

Class: Cofactor biosynthesis. Proteins placed by automatic annotation (unreviewed entries).

Sub-pathway: FMN from riboflavin (ATP route)
Step 1 of 1: riboflavin kinase (EC 2.7.1.26); FAD synthase (EC 2.7.7.2). Genes: H6P80_12920 (A0A842I2L6)
  riboflavin + ATP = FMN + ADP + H(+) [RHEA:14357]
  FMN + ATP + H(+) = FAD + diphosphate [RHEA:17237]
